# Achn366731 targets (part 3 of 6)

Organism: Actinidia chinensis
Source: PlantRegMap
Method: promoter scan with the factor's binding motif, no further support

Genes with the motif in their promoter, continued:
Achn224861 Achn050451 Achn354331 Achn355181 Achn035041 Achn054461 Achn113981 Achn304091 Achn158311 Achn370681 Achn286951 Achn312441 Achn157821 Achn319981 Achn121101 Achn020871 Achn093931 Achn301251 Achn223411 Achn100941 Achn177171 Achn176961 Achn089781 Achn076571 Achn189511
Achn353651 Achn021141 Achn314561 Achn245951 Achn385301 Achn237561 Achn282811 Achn343611 Achn105011 Achn390571 Achn287021 Achn069811 Achn187231 Achn317231 Achn011511 Achn124281 Achn109451 Achn127481 Achn284381 Achn255291 Achn328091 Achn018791 Achn011211 Achn187321 Achn072691
Achn112551 Achn128481 Achn260011 Achn053701 Achn354221 Achn123091 Achn054581 Achn323441 Achn214281 Achn261131 Achn326961 Achn222221 Achn248931 Achn104791 Achn337651 Achn117761 Achn148841 Achn266401 Achn236341 Achn386511 Achn230161 Achn198711 Achn233551 Achn242131 Achn179141
Achn359471 Achn227331 Achn042301 Achn027561 Achn004131 Achn092001 Achn051781 Achn105361 Achn236591 Achn011791 Achn108441 Achn095671 Achn270701 Achn299031 Achn297691 Achn314011 Achn242921 Achn060811 Achn133241 Achn170671 Achn209881 Achn232231 Achn152371 Achn064151 Achn218871
Achn271171 Achn258131 Achn230061 Achn174711 Achn113191 Achn092941 Achn086981 Achn117871 Achn331841 Achn188711 Achn129051 Achn340491 Achn313081 Achn229701 Achn108381 Achn386911 Achn144461 Achn125281 Achn263561 Achn213041 Achn246501 Achn390151 Achn250291 Achn193111 Achn381611
Achn224321 Achn381261 Achn370221 Achn251451 Achn191891 Achn024921 Achn329491 Achn083771 Achn177471 Achn285901 Achn319571 Achn345851 Achn271851 Achn242171 Achn348681 Achn064671 Achn155231 Achn311381 Achn105551 Achn134301 Achn071991 Achn259981 Achn362771 Achn223161 Achn121231
Achn186081 Achn141461 Achn303471 Achn107001 Achn128541 Achn034681 Achn280141 Achn062131 Achn327291 Achn168061 Achn297261 Achn172721 Achn386491 Achn272801 Achn340021 Achn213101 Achn084001 Achn223541 Achn083391 Achn326601 Achn003121 Achn131191 Achn117791 Achn243091 Achn357281
Achn342971 Achn325261 Achn218741 Achn313881 Achn336071 Achn300791 Achn210431 Achn237701 Achn061381 Achn000561 Achn292871 Achn373731 Achn076621 Achn385131 Achn094281 Achn129311 Achn063821 Achn389751 Achn114771 Achn223741 Achn310821 Achn207791 Achn020701 Achn322531 Achn347091
Achn204971 Achn250961 Achn365191 Achn003491 Achn224421 Achn127701 Achn251071 Achn188681 Achn352641 Achn037801 Achn311161 Achn294421 Achn273841 Achn038621 Achn192141 Achn218471 Achn365791 Achn315941 Achn245111 Achn173591 Achn029901 Achn215791 Achn308311 Achn022961 Achn229561
Achn251501 Achn283981 Achn016931 Achn181381 Achn102161 Achn132991 Achn205481 Achn298411 Achn232881 Achn045751 Achn073721 Achn042181 Achn047061 Achn337571 Achn104601 Achn105771 Achn140231 Achn329501 Achn018001 Achn253061 Achn103651 Achn098421 Achn255531 Achn074801 Achn300301
Achn349241 Achn349801 Achn153531 Achn031431 Achn181061 Achn274261 Achn270091 Achn221781 Achn087581 Achn096561 Achn231981 Achn074311 Achn021021 Achn197391 Achn185241 Achn274401 Achn225391 Achn215541 Achn087711 Achn370471 Achn267781 Achn134101 Achn381231 Achn389041 Achn056501
Achn229261 Achn036201 Achn027581 Achn254051 Achn067301 Achn024311 Achn162921 Achn288191 Achn189631 Achn244991 Achn306051 Achn328381 Achn035931 Achn055691 Achn190761 Achn097231 Achn275891 Achn243251 Achn083971 Achn286871 Achn335321 Achn080981 Achn380751 Achn382471 Achn029471
Achn184711 Achn314911 Achn008901 Achn370351 Achn304901 Achn291361 Achn153111 Achn218411 Achn030641 Achn217981 Achn283801 Achn267831 Achn183231 Achn132631 Achn285081 Achn307961 Achn178201 Achn031561 Achn151171 Achn343501 Achn220431 Achn051101 Achn293661 Achn057231 Achn005621
Achn237081 Achn389521 Achn037041 Achn063231 Achn130741 Achn260491 Achn221561 Achn314231 Achn172621 Achn135681 Achn103771 Achn126971 Achn336061 Achn186421 Achn263211 Achn044201 Achn042511 Achn083311 Achn171971 Achn086351 Achn019431 Achn353941 Achn221181 Achn245671 Achn187861
Achn068151 Achn021761 Achn026761 Achn336591 Achn171871 Achn284721 Achn155031 Achn255161 Achn016201 Achn257891 Achn089611 Achn096541 Achn170861 Achn035521 Achn086941 Achn386621 Achn233421 Achn087161 Achn065571 Achn265101 Achn139341 Achn067501 Achn011201 Achn246791 Achn135921
Achn231341 Achn313381 Achn227521 Achn049141 Achn357981 Achn225251 Achn281711 Achn378081 Achn137641 Achn364801 Achn321061 Achn155151 Achn015681 Achn331431 Achn299171 Achn262601 Achn390051 Achn061371 Achn251051 Achn130931 Achn347971 Achn215581 Achn376651 Achn176841 Achn276081
Achn015151 Achn334061 Achn187031 Achn385261 Achn037681 Achn311231 Achn034351 Achn114101 Achn145781 Achn312751 Achn087151 Achn383981 Achn107831 Achn150311 Achn144331 Achn074241 Achn181491 Achn097131 Achn237091 Achn156171 Achn026161 Achn037141 Achn300661 Achn383431 Achn011301
Achn131651 Achn350691 Achn366001 Achn250871 Achn283471 Achn149101 Achn260501 Achn090201 Achn200791 Achn269711 Achn156821 Achn266861 Achn219501 Achn071171 Achn070541 Achn121641 Achn128101 Achn253201 Achn052311 Achn332271 Achn004091 Achn152191 Achn384381 Achn311521 Achn138421
Achn115271 Achn079771 Achn127191 Achn182271 Achn144601 Achn247541 Achn216591 Achn080921 Achn046141 Achn337931 Achn015191 Achn015751 Achn318211 Achn043491 Achn138211 Achn102331 Achn285221 Achn222731 Achn361331 Achn256081 Achn039051 Achn391091 Achn094391 Achn071731 Achn055431
Achn113421 Achn014331 Achn138661 Achn007901 Achn185211 Achn379161 Achn211671 Achn131421 Achn110411 Achn281551 Achn251231 Achn009351 Achn390991 Achn196671 Achn163541 Achn100521 Achn216481 Achn070221 Achn240701 Achn224771 Achn210301 Achn382531 Achn062621 Achn138321 Achn059461
Achn163051 Achn130781 Achn009471 Achn303081 Achn110351 Achn099821 Achn141331 Achn053691 Achn141441 Achn363141 Achn105501 Achn246831 Achn032901 Achn212771 Achn351481 Achn390481 Achn371891 Achn185681 Achn310601 Achn007301 Achn214741 Achn186781 Achn128461 Achn048331 Achn220751
Achn254711 Achn209821 Achn303421 Achn242931 Achn259221 Achn206741 Achn019201 Achn073591 Achn145071 Achn356871 Achn203561 Achn232621 Achn009691 Achn018831 Achn073771 Achn029961 Achn245721 Achn343451 Achn012861 Achn134091 Achn358321 Achn255331 Achn309261 Achn099171 Achn346341
Achn150961 Achn132971 Achn176721 Achn161511 Achn170441 Achn147381 Achn255151 Achn136731 Achn377041 Achn092381 Achn041991 Achn154171 Achn033411 Achn302701 Achn205821 Achn077931 Achn331641 Achn143101 Achn121811 Achn031331 Achn005611 Achn063961 Achn303561 Achn094931 Achn313371
Achn091591 Achn244401 Achn050501 Achn220241 Achn298531 Achn366881 Achn173581 Achn154071 Achn189841 Achn364061 Achn227711 Achn276981 Achn382031 Achn332031 Achn225991 Achn319651 Achn274011 Achn346161 Achn110131 Achn166551 Achn082281 Achn265011 Achn371191 Achn222151 Achn319681
Achn130851 Achn204021 Achn242741 Achn321671 Achn212941 Achn216641 Achn197971 Achn164061 Achn077291 Achn342021 Achn087601 Achn207031 Achn009591 Achn057601 Achn061091 Achn080441 Achn069421 Achn284661 Achn329001 Achn100431 Achn365411 Achn061791 Achn275611 Achn212121 Achn076061
Achn007241 Achn373491 Achn381561 Achn093671 Achn335551 Achn047311 Achn051021 Achn205751 Achn355531 Achn312631 Achn005351 Achn386311 Achn102571 Achn382591 Achn346241 Achn124851 Achn144581 Achn169821 Achn344491 Achn040641 Achn314801 Achn237821 Achn030231 Achn137131 Achn087021
Achn060591 Achn050611 Achn002611 Achn092291 Achn353421 Achn332371 Achn045621 Achn166611 Achn269251 Achn102091 Achn373611 Achn194651 Achn233981 Achn298661 Achn138741 Achn135041 Achn086371 Achn254461 Achn140831 Achn040481 Achn232561 Achn311711 Achn198701 Achn324561 Achn073081
Achn356401 Achn047681 Achn205401 Achn184201 Achn167511 Achn248681 Achn092581 Achn000761 Achn069801 Achn269751 Achn166301 Achn047471 Achn014621 Achn143491 Achn157511 Achn284011 Achn041311 Achn376801 Achn153421 Achn002911 Achn278121 Achn252711 Achn019811 Achn070111 Achn102721
Achn312431 Achn310151 Achn232511 Achn149411 Achn172071 Achn319591 Achn029131 Achn355721 Achn019241 Achn100201 Achn101421 Achn342691 Achn169891 Achn357971 Achn201521 Achn261261 Achn023751 Achn281751 Achn120161 Achn160371 Achn279021 Achn306471 Achn041151 Achn056541 Achn206621
Achn091361 Achn248241 Achn127411 Achn210711 Achn174861 Achn201911 Achn310201 Achn303621 Achn234251 Achn095321 Achn274301 Achn208421 Achn064971 Achn159701 Achn364861 Achn058591 Achn371331 Achn036391 Achn268361 Achn304331 Achn024951 Achn315841 Achn061481 Achn275331 Achn085541
Achn345711 Achn059231 Achn092051 Achn377351 Achn315651 Achn374521 Achn233041 Achn330051 Achn113861 Achn190721 Achn357141 Achn175541 Achn142741 Achn084981 Achn095601 Achn208281 Achn226201 Achn347601 Achn331991 Achn274111 Achn096321 Achn067021 Achn060191 Achn370891 Achn326521
Achn290541 Achn316501 Achn085051 Achn165221 Achn122801 Achn231321 Achn352851 Achn196611 Achn299221 Achn238071 Achn354511 Achn070351 Achn369631 Achn370011 Achn051791 Achn261921 Achn229851 Achn049861 Achn183941 Achn250411 Achn279471 Achn133361 Achn110881 Achn338681 Achn385321
Achn083321 Achn314771 Achn310521 Achn371591 Achn030081 Achn360041 Achn176141 Achn127691 Achn303761 Achn107031 Achn387451 Achn018441 Achn294921 Achn082251 Achn099771 Achn081181 Achn195601 Achn001211 Achn319601 Achn214821 Achn162661 Achn041981 Achn380011 Achn082401 Achn201381
Achn367191 Achn147271 Achn325711 Achn138851 Achn362181 Achn288761 Achn082701 Achn230381 Achn145511 Achn384321 Achn329841 Achn251211 Achn332111 Achn168691 Achn107711 Achn131611 Achn166921 Achn199441 Achn023491 Achn048001 Achn096641 Achn273161 Achn216361 Achn216081 Achn205591
Achn191971 Achn035071 Achn248411 Achn012821 Achn385711 Achn175741 Achn121631 Achn147691 Achn268431 Achn204031 Achn319631 Achn019551 Achn070231 Achn078011 Achn128361 Achn177801 Achn106091 Achn349421 Achn006321 Achn199091 Achn230621 Achn112621 Achn122781 Achn217771 Achn088041
Achn370551 Achn131051 Achn157751 Achn140101 Achn031891 Achn216551 Achn343191 Achn163101 Achn319261 Achn114251 Achn129251 Achn245401 Achn212741 Achn035951 Achn003171 Achn139841 Achn091851 Achn015121 Achn152801 Achn143601 Achn266571 Achn184941 Achn203921 Achn390031 Achn271441
Achn313431 Achn162281 Achn259191 Achn208561 Achn032551 Achn082271 Achn368561 Achn330351 Achn136091 Achn218571 Achn116651 Achn037421 Achn020081 Achn122051 Achn055571 Achn021411 Achn360481 Achn107021 Achn297371 Achn266481 Achn051671 Achn117151 Achn177411 Achn314621 Achn225201
Achn142761 Achn215691 Achn029951 Achn105071 Achn318391 Achn367671 Achn303071 Achn387221 Achn274361 Achn284421 Achn098731 Achn316481 Achn348831 Achn116351 Achn021771 Achn030941 Achn022111 Achn150251 Achn207681 Achn345461 Achn219761 Achn264381 Achn039921 Achn389771 Achn279341
Achn128921 Achn205121 Achn325281 Achn336091 Achn104631 Achn358461 Achn055991 Achn135131 Achn388711 Achn236761 Achn232841 Achn334261 Achn322871 Achn235261 Achn301051 Achn071831 Achn197591 Achn186151 Achn174091 Achn094901 Achn138581 Achn372801 Achn204731 Achn117641 Achn262411
Achn049201 Achn066541 Achn379751 Achn261051 Achn106701 Achn291591 Achn198811 Achn283971 Achn080021 Achn247991 Achn210871 Achn361701 Achn383811 Achn247581 Achn281531 Achn207101 Achn278721 Achn213291 Achn171361 Achn369971 Achn255051 Achn301631 Achn313251 Achn158221 Achn199181
Achn306481 Achn118801 Achn319371 Achn037971 Achn058041 Achn201701 Achn141101 Achn315271 Achn245801 Achn089181 Achn317331 Achn252251 Achn220441 Achn186091 Achn129041 Achn204281 Achn328781 Achn332291 Achn245381 Achn360831 Achn051321 Achn018871 Achn268601 Achn243001 Achn361371
Achn044931 Achn164291 Achn247531 Achn382841 Achn034721 Achn120201 Achn189961 Achn358571 Achn376401 Achn333121 Achn212661 Achn113231 Achn000811 Achn220011 Achn157191 Achn174331 Achn135931 Achn294341 Achn069261 Achn375491 Achn008091 Achn088851 Achn223381 Achn182341 Achn054891
Achn166111 Achn098771 Achn122411 Achn358821 Achn085951 Achn370981 Achn051821 Achn266631 Achn045601 Achn163421 Achn163121 Achn212891 Achn373271 Achn311361 Achn021301 Achn209781 Achn262121 Achn267561 Achn370231 Achn330011 Achn089081 Achn265031 Achn376861 Achn012461 Achn316411
Achn024061 Achn324251 Achn285621 Achn120151 Achn259941 Achn168381 Achn098621 Achn355401 Achn266731 Achn211511 Achn322691 Achn287101 Achn357451 Achn266891 Achn355351 Achn240741 Achn264111 Achn187051 Achn325901 Achn163741 Achn173701 Achn138121 Achn014141 Achn009931 Achn287871
Achn026661 Achn161621 Achn165531 Achn055131 Achn062271 Achn185991 Achn323101 Achn017221 Achn365851 Achn316031 Achn279401 Achn290001 Achn238111 Achn333021 Achn324721 Achn207541 Achn206841 Achn330631 Achn344681 Achn106321 Achn208991 Achn176551 Achn120111 Achn195801 Achn270411
Achn035401 Achn317091 Achn245921 Achn354821 Achn384671 Achn305371 Achn131971 Achn205551 Achn148151 Achn175021 Achn386961 Achn278601 Achn296361 Achn168641 Achn044231 Achn269261 Achn367321 Achn023781 Achn270841 Achn388971 Achn196661 Achn120671 Achn112661 Achn264101 Achn158841
Achn333031 Achn279841 Achn152771 Achn105691 Achn153881 Achn053351 Achn145701 Achn171591 Achn086451 Achn189341 Achn270391 Achn143881 Achn076121 Achn365241 Achn290721 Achn180281 Achn011081 Achn378371 Achn034781 Achn044081 Achn080531 Achn002781 Achn213581 Achn025261 Achn075911
Achn148811 Achn318371 Achn335991 Achn290901 Achn046411 Achn344611 Achn052281 Achn073181 Achn011271 Achn301281 Achn308131 Achn306161 Achn057561 Achn248391 Achn246661 Achn180651 Achn350731 Achn355081 Achn129091 Achn179261 Achn360711 Achn031321 Achn140871 Achn324411 Achn241851
Achn232601 Achn279211 Achn321751 Achn152321 Achn161561 Achn215651 Achn178031 Achn324581 Achn182571 Achn305581 Achn080011 Achn244831 Achn072161 Achn219931 Achn158931 Achn324461 Achn336381 Achn097781 Achn190441 Achn009131 Achn380921 Achn094451 Achn010711 Achn125381 Achn245991
Achn191131 Achn246341 Achn288941 Achn041411 Achn094481 Achn151621 Achn251911 Achn354731 Achn050871 Achn328721 Achn321951 Achn274531 Achn108531 Achn103851 Achn136121 Achn334031 Achn384601 Achn344411 Achn106141 Achn273991 Achn037431 Achn337841 Achn180381 Achn375751 Achn211081
Achn022091 Achn292151 Achn366421 Achn188191 Achn119381 Achn384291 Achn069171 Achn083401 Achn113811 Achn237101 Achn000191 Achn351021 Achn066011 Achn316641 Achn350221 Achn076721 Achn341461 Achn251091 Achn345971 Achn345681 Achn317561 Achn055481 Achn147981 Achn299451 Achn301231
Achn347331 Achn116621 Achn152891 Achn330741 Achn199131 Achn317271 Achn356941 Achn215591 Achn239901 Achn080501 Achn119701 Achn330911 Achn092131 Achn373181 Achn106771 Achn106731 Achn005761 Achn371061 Achn351121 Achn361661 Achn356851 Achn252691 Achn241371 Achn266691 Achn171801
Achn034991 Achn197931 Achn248151 Achn377591 Achn377341 Achn002511 Achn255571 Achn013571 Achn152251 Achn052141 Achn058211 Achn106541 Achn377111 Achn160561 Achn119771 Achn025761 Achn027801 Achn380411 Achn092791 Achn308271 Achn011261 Achn116821 Achn222261 Achn217441 Achn322821
Achn147941 Achn185551 Achn007181 Achn246491 Achn027211 Achn222901 Achn088661 Achn075401 Achn356771 Achn310681 Achn080361 Achn089231 Achn094241 Achn172761 Achn246611 Achn261841 Achn347391 Achn026781 Achn045661 Achn212221 Achn216441 Achn214941 Achn384581 Achn003681 Achn207401
Achn050521 Achn001041 Achn002151 Achn111801 Achn005121 Achn122611 Achn246241 Achn220341 Achn167621 Achn313871 Achn001641 Achn125161 Achn254331 Achn288771 Achn045041 Achn230371 Achn300551 Achn369551 Achn022921 Achn290341 Achn139461 Achn011051 Achn223781 Achn347031 Achn338341
Achn131631 Achn318381 Achn147751 Achn278771 Achn359841 Achn159001 Achn216041 Achn275181 Achn191781 Achn336971 Achn206431 Achn137751 Achn013151 Achn178911 Achn371481 Achn288571 Achn205071 Achn389791 Achn051531 Achn068131 Achn292131 Achn035501 Achn348421 Achn124961 Achn302221
Achn040611 Achn106891 Achn011431 Achn188321 Achn150021 Achn286421 Achn033341 Achn079721 Achn328041 Achn060211 Achn029851 Achn245741 Achn019281 Achn103551 Achn144761 Achn087061 Achn207611 Achn082681 Achn209441 Achn089971 Achn018391 Achn300541 Achn243981 Achn387631 Achn071861
Achn345301 Achn290691 Achn107211 Achn121701 Achn281671 Achn319871 Achn100911 Achn141321 Achn248581 Achn347791 Achn089021 Achn073541 Achn217181 Achn159911 Achn342491 Achn128951 Achn071821 Achn033201 Achn235371 Achn081021 Achn028911 Achn071441 Achn210161 Achn037271 Achn340071
Achn106921 Achn296891 Achn058141 Achn175071 Achn111671 Achn216991 Achn059011 Achn331471 Achn369331 Achn257471 Achn163931 Achn375821 Achn046801 Achn094401 Achn330841 Achn377191 Achn067541 Achn155821 Achn117331 Achn071561 Achn204481 Achn098251 Achn111121 Achn284021 Achn065131
Achn179471 Achn259061 Achn147341 Achn146441 Achn358701 Achn136951 Achn225311 Achn065051 Achn383721 Achn227601 Achn212831 Achn315261 Achn054781 Achn341731 Achn083301 Achn232031 Achn224821 Achn132041 Achn131621 Achn219271 Achn342301 Achn181691 Achn377691 Achn137681 Achn044331
Achn261471 Achn064521 Achn229181 Achn196481 Achn309191 Achn313101 Achn286941 Achn366291 Achn328531 Achn270201 Achn098891 Achn334561 Achn281231 Achn265411 Achn147251 Achn329881 Achn070511 Achn292071 Achn031931 Achn340001 Achn081561 Achn157631 Achn370921 Achn126401 Achn201101
Achn277751 Achn322451 Achn006951 Achn382751 Achn221761 Achn364141 Achn368781 Achn070531 Achn211221 Achn095921 Achn228111 Achn364501 Achn348431 Achn352751 Achn361571 Achn340801 Achn243631 Achn199791 Achn226681 Achn172181 Achn070661 Achn334621 Achn191681 Achn382681 Achn228311
Achn363211 Achn286821 Achn039581 Achn168821 Achn107301 Achn069511 Achn149561 Achn295101 Achn085881 Achn329011 Achn123561 Achn257441 Achn000651 Achn344561 Achn286831 Achn267091 Achn269831 Achn003031 Achn163251 Achn328591 Achn070581 Achn235541 Achn189611 Achn277781 Achn327511
Achn319231 Achn092651 Achn287821 Achn285341 Achn256801 Achn062481 Achn127661 Achn083411 Achn061201 Achn333711 Achn205341 Achn129711 Achn354581 Achn034661 Achn153401 Achn311131 Achn068801 Achn289101 Achn265711 Achn316401 Achn048031 Achn358541 Achn349921 Achn375411 Achn359671
Achn034131 Achn203401 Achn229341 Achn253301 Achn315661 Achn039041 Achn224051 Achn148631 Achn365201 Achn154821 Achn084671 Achn263371 Achn300641 Achn336181 Achn241951 Achn066671 Achn279951 Achn170141 Achn245831 Achn086911 Achn268251 Achn376681 Achn363661 Achn216511 Achn030711
Achn258581 Achn128771 Achn313231 Achn180971 Achn214271 Achn249951 Achn084461 Achn206081 Achn097341 Achn016161 Achn065161 Achn370081 Achn274221 Achn277801 Achn130821 Achn081981 Achn382721 Achn280291 Achn348731 Achn358841 Achn009441 Achn005401 Achn253341 Achn324291 Achn163801
Achn320351 Achn050851 Achn143111 Achn386111 Achn145601 Achn118361 Achn043711 Achn211541 Achn351991 Achn174341 Achn036781 Achn186471 Achn006891 Achn267581 Achn331801 Achn055401 Achn034521 Achn024161 Achn216061 Achn319861 Achn074661 Achn112861 Achn149441 Achn280331 Achn216731
Achn067031 Achn186541 Achn056931 Achn085651 Achn294771 Achn223941 Achn271891 Achn130551 Achn052011 Achn128041 Achn050491 Achn158591 Achn136551 Achn234421 Achn204171 Achn190261 Achn192351 Achn090181 Achn070551 Achn054951 Achn254601 Achn048881 Achn004971 Achn099631 Achn159181
Achn262811 Achn013321 Achn223581 Achn030001 Achn330321 Achn080241 Achn056971 Achn340701 Achn270791 Achn049701 Achn288731 Achn182981 Achn200301 Achn353511 Achn101101 Achn286691 Achn100751 Achn353031 Achn205111 Achn226631 Achn379581 Achn093241 Achn029171 Achn206951 Achn259681
Achn315081 Achn333611 Achn041171 Achn168511 Achn263241 Achn257781 Achn074061 Achn226331 Achn146821 Achn261961 Achn057511 Achn056461 Achn227301 Achn165751 Achn215011 Achn053211 Achn215621 Achn300201 Achn377281 Achn182111 Achn239271 Achn221801 Achn199711 Achn145891 Achn233131
Achn324471 Achn180401 Achn171171 Achn158061 Achn292521 Achn171981 Achn083951 Achn263041 Achn040011 Achn334121 Achn087411 Achn094991 Achn264051 Achn241351 Achn312131 Achn088311 Achn021351 Achn104891 Achn271451 Achn171831 Achn021691 Achn073601 Achn114851 Achn342101 Achn158851
Achn141801 Achn160411 Achn337461 Achn246551 Achn282871 Achn095821 Achn104621 Achn221611 Achn082201 Achn026071 Achn241931 Achn189671 Achn308381 Achn279321 Achn283581 Achn105161 Achn253591 Achn152911 Achn159241 Achn210671 Achn009791 Achn346871 Achn229281 Achn184111 Achn049021
Achn023831 Achn075341 Achn329171 Achn340251 Achn198741 Achn382451 Achn044641 Achn206571 Achn276191 Achn358141 Achn101971 Achn161051 Achn353601 Achn055301 Achn309481 Achn300221 Achn200011 Achn269121 Achn336321 Achn081491 Achn132711 Achn365021 Achn346281 Achn348381 Achn382811
Achn238121 Achn316231 Achn065891 Achn263081 Achn226821 Achn327311 Achn219731 Achn304931 Achn007211 Achn213331 Achn240781 Achn181071 Achn083141 Achn037991 Achn255441 Achn182311 Achn159741 Achn314341 Achn319501 Achn100041 Achn222881 Achn218911 Achn352131 Achn101991 Achn028591
Achn325751 Achn344231 Achn131301 Achn324161 Achn269761 Achn196991 Achn112951 Achn064501 Achn081211 Achn011361 Achn022841 Achn270301 Achn105221 Achn040361 Achn174291 Achn146761 Achn285751 Achn349441 Achn198981 Achn360641 Achn037261 Achn090071 Achn041961 Achn024051 Achn234811
Achn129471 Achn293231 Achn212421 Achn220181 Achn249171 Achn281781 Achn235121 Achn070721 Achn107891 Achn135281 Achn237551 Achn265701 Achn249451 Achn215931 Achn332511 Achn090091 Achn158441 Achn082531 Achn236221 Achn133091 Achn350321 Achn150051 Achn267431 Achn124371 Achn273701
Achn282581 Achn024261 Achn148621 Achn079441 Achn121781 Achn213611 Achn343361 Achn043501 Achn089491 Achn318061 Achn238321 Achn318301 Achn110851 Achn016841 Achn135151 Achn108771 Achn236631 Achn349291 Achn141181 Achn133141 Achn098261 Achn010221 Achn152261 Achn287801 Achn160101
Achn349741 Achn157891 Achn091241 Achn059961 Achn242121 Achn321511 Achn080521 Achn380251 Achn120761 Achn353541 Achn331571 Achn051451 Achn291861 Achn388781 Achn312301 Achn044381 Achn289651 Achn237161 Achn083081 Achn311311 Achn049991 Achn122841 Achn369571 Achn152701 Achn051011
Achn388071 Achn227451 Achn134621 Achn006431 Achn310881 Achn025571 Achn168651 Achn255971 Achn187111 Achn144291 Achn298571 Achn293711 Achn311761 Achn196251 Achn060121 Achn111891 Achn305351 Achn260411 Achn222781 Achn063361 Achn040951 Achn040001 Achn080051 Achn189301 Achn168861
Achn280231 Achn377581 Achn046191 Achn346201 Achn161581 Achn374391 Achn150881 Achn151441 Achn213841 Achn069731 Achn341681 Achn317181 Achn030931 Achn332671 Achn060661 Achn222111 Achn308921 Achn045101 Achn284871 Achn334851 Achn254881 Achn291161 Achn026221 Achn140061 Achn043131
Achn059501 Achn160251 Achn157921 Achn239981 Achn039971 Achn003651 Achn271791 Achn197061 Achn359831 Achn142561 Achn335401 Achn286331 Achn250131 Achn129241 Achn164551 Achn007921 Achn133561 Achn307251 Achn319891 Achn259621 Achn249391 Achn184521 Achn166931 Achn129621 Achn077911
Achn307681 Achn218901 Achn116771 Achn339361 Achn170361 Achn013771 Achn339291 Achn160531 Achn331701 Achn008491 Achn282771 Achn167141 Achn090101 Achn204001 Achn381241 Achn037011 Achn074011 Achn109261 Achn157781 Achn340661 Achn349181 Achn233581 Achn221301 Achn259751 Achn073731
Achn041651 Achn014261 Achn368871 Achn134291 Achn230941 Achn321271 Achn287611 Achn181891 Achn180521 Achn174601 Achn206551 Achn142691 Achn158431 Achn351501 Achn235561 Achn151981 Achn127451 Achn084271 Achn260731 Achn244961 Achn228561 Achn350421 Achn103231 Achn323421 Achn256741
Achn150001 Achn158511 Achn297561 Achn139761 Achn160431 Achn005921 Achn195991 Achn328981 Achn349151 Achn367211 Achn003011 Achn251351 Achn247151 Achn330461 Achn214071 Achn038611 Achn197211 Achn123421 Achn115601 Achn232521 Achn191401 Achn298941 Achn205851 Achn356431 Achn377181
Achn122571 Achn117691 Achn157321 Achn014941 Achn386131 Achn358951 Achn068491 Achn032321 Achn199961 Achn162781 Achn150691 Achn195981 Achn298581 Achn019601 Achn238051 Achn257741 Achn315521 Achn078841 Achn083071 Achn269881 Achn096651 Achn069991 Achn206601 Achn330371 Achn058891
Achn224101 Achn341181 Achn201401 Achn088451 Achn009411 Achn259551 Achn384351 Achn312381 Achn013821 Achn123861 Achn226281 Achn337141 Achn214461 Achn081851 Achn105481 Achn315131 Achn119641 Achn122211 Achn287501 Achn176441 Achn321731 Achn269421 Achn244341 Achn114841 Achn131221
Achn199381 Achn196071 Achn201321 Achn347861 Achn050751 Achn069591 Achn113161 Achn090261 Achn313241 Achn229061 Achn208051 Achn117371 Achn365181 Achn183321 Achn266781 Achn135561 Achn024001 Achn034261 Achn372481 Achn219371 Achn316371 Achn153311 Achn225421 Achn242241 Achn019181
Achn169441 Achn211341 Achn326081 Achn278671 Achn078991 Achn286391 Achn229481 Achn141611 Achn048171 Achn185661 Achn016671 Achn266491 Achn154981 Achn368291 Achn072771 Achn348171 Achn047811 Achn224611 Achn123411 Achn160221 Achn267671 Achn299101 Achn229711 Achn156471 Achn006991
Achn345781 Achn341251 Achn371511 Achn121361 Achn381201 Achn211951 Achn199491 Achn264611 Achn114091 Achn088691 Achn051081 Achn167071 Achn374761 Achn389351 Achn379361 Achn262241 Achn197131 Achn307141 Achn090721 Achn368811 Achn003421 Achn266061 Achn172401 Achn331131 Achn318551
Achn280401 Achn280831 Achn166451 Achn051261 Achn122891 Achn036631 Achn204961 Achn139571 Achn072711 Achn080331 Achn027861 Achn206821 Achn250191 Achn390871 Achn062921 Achn319971 Achn231641 Achn335531 Achn151351 Achn261091 Achn011691 Achn136511 Achn237601 Achn343811 Achn043091
Achn004431 Achn378171 Achn305941 Achn026931 Achn256371 Achn187621 Achn181981 Achn137611 Achn115591 Achn227031 Achn265351 Achn335271 Achn292941 Achn131411 Achn237321 Achn146281 Achn165291 Achn092461 Achn185251 Achn188231 Achn131391 Achn322211 Achn257801 Achn321441 Achn101541
Achn003941 Achn349461 Achn141311 Achn342321 Achn048791 Achn320281 Achn338661 Achn043301 Achn023451 Achn369161 Achn383651 Achn061131 Achn340121 Achn200271 Achn123791 Achn067661 Achn045591 Achn371831 Achn305871 Achn302891 Achn364301 Achn194661 Achn025351 Achn202111 Achn302111
Achn373821 Achn014661 Achn361131 Achn217091 Achn175641 Achn088411 Achn066861 Achn219441 Achn237491 Achn312591 Achn136021 Achn141211 Achn285571 Achn237071 Achn196281 Achn174741 Achn344011 Achn349661 Achn386301 Achn246531 Achn068351 Achn297351 Achn087861 Achn371081 Achn049901
Achn154201 Achn376961 Achn210351 Achn158301 Achn174141 Achn290771 Achn253981 Achn154871 Achn341671 Achn327141 Achn044771 Achn076811 Achn151341 Achn022611 Achn080121 Achn193181 Achn295611 Achn345321 Achn052221 Achn135141 Achn005491 Achn077841 Achn085091 Achn350021 Achn062881
Achn124751 Achn379651 Achn122271 Achn017551 Achn367471 Achn059371 Achn145391 Achn184581 Achn205741 Achn344741 Achn041521 Achn018031 Achn319781 Achn207691 Achn194731 Achn301811 Achn076901 Achn164221 Achn163661 Achn176741 Achn166581 Achn126361 Achn191651 Achn325741 Achn253511
Achn350651 Achn324761 Achn323471 Achn109941 Achn048651 Achn118201 Achn383761 Achn215371 Achn059561 Achn315961 Achn271201 Achn374541 Achn017631 Achn025601 Achn220221 Achn186171 Achn188361 Achn388721 Achn223631 Achn140441 Achn365721 Achn200171 Achn333811 Achn016251 Achn296641
Achn358721 Achn373391 Achn011521 Achn070681 Achn160501 Achn193101 Achn146041 Achn377781 Achn089221 Achn050511 Achn318421 Achn094501 Achn330241 Achn360841 Achn156511 Achn345891 Achn075181 Achn312821 Achn301381 Achn294741 Achn055211 Achn354691 Achn104081 Achn364621 Achn329511
Achn205371 Achn325041 Achn194161 Achn066301 Achn110781 Achn118311 Achn113201 Achn291001 Achn255671 Achn211261 Achn274871 Achn231361 Achn282441 Achn234191 Achn378441 Achn218341 Achn226431 Achn090781 Achn337981 Achn236861 Achn356821 Achn256231 Achn059511 Achn113481 Achn243361
Achn295061 Achn158111 Achn292291 Achn004791 Achn156911 Achn268231 Achn112151 Achn203241 Achn287491 Achn006571 Achn033711 Achn034371 Achn225791 Achn291031 Achn079491 Achn062381 Achn363881 Achn335821 Achn048621 Achn092671 Achn106811 Achn233791 Achn322301 Achn352281 Achn264801
Achn321741 Achn130151 Achn100101 Achn075051 Achn019491 Achn262041 Achn178071 Achn063141 Achn295871 Achn288281 Achn202931 Achn386631 Achn139511 Achn109021 Achn345801 Achn105651 Achn209601 Achn095361 Achn387471 Achn056811 Achn131071 Achn188581 Achn373201 Achn217031 Achn011411
Achn268171 Achn237401 Achn276621 Achn145721 Achn294511 Achn184081 Achn048911 Achn206141 Achn062761 Achn109791 Achn379381 Achn239261 Achn340161 Achn275771 Achn244251 Achn015251 Achn309721 Achn351131 Achn058981 Achn101941 Achn291601 Achn071021 Achn307591 Achn383561 Achn276921
